Organism: Miscanthus sinensis
Source: MapMan bin assignment (PLAZA 5.0)

Glutamate family (67):
Misin14G158800, Misin01G006400, Misin01G059500, Misin08G275100, Misin01G396700, Misin07G286700, Misin12G096900, Misin02G369900, Misin07G462900, Misin05G171800, Misin06G100400, Misin05G251600, Misin07G461900, Misin01G411400, Misin01G309200, Misin02G133000, Misin01G423600, Misin01G101100, Misin06G403100, Misin01G151500, Misin05G128400, Misin16G154100, Misin14G070100, Misin11G100100, Misin08G255400,
Misin17G033500, Misin02G403300, Misin05G338300, Misin12G203500, Misin06G111100, Misin12G095700, Misin16G041800, Misin04G226200, Misin16G155900, Misin08G257500, Misin17G134000, Misin04G337400, Misin08G224000, Misin02G396700, MisinT463900, Misin12G184600, Misin01G134500, Misin02G164600, Misin01G378500, Misin06G235100, Misin01G316900, Misin03G307900, Misin16G133600, Misin02G088400, Misin02G044400,
Misin05G393800, Misin01G173400, MisinT473800, MisinT387900, Misin02G298400, Misin08G246000, Misin05G118700, Misin02G143700, Misin07G434800, Misin06G168300, MisinT505600, Misin06G092300, Misin08G261900, Misin11G215100, Misin06G100600, Misin17G166600, Misin07G459800

Aspartate family (103):
Misin15G179100 Misin12G197600 Misin12G174200 Misin11G167500 MisinT488500 MisinT463300 MisinT018000 Misin14G120900 Misin12G268500 Misin07G263600 Misin01G152500 Misin01G221900 Misin17G003600 Misin09G120900 Misin01G232100 Misin03G097300 Misin03G131700 Misin11G248400 Misin08G195100 Misin14G007100 Misin17G249700 Misin13G188300 Misin10G081700 Misin02G329700 Misin07G060300
Misin01G337700 Misin01G065700 Misin06G097500 Misin13G147100 Misin18G078100 Misin16G221900 Misin14G168800 Misin14G011600 Misin02G210600 Misin03G278600 Misin07G273200 Misin12G252300 Misin01G416300 Misin01G005700 Misin11G255400 MisinT089300 Misin04G145900 Misin02G278100 Misin02G467300 Misin16G242200 Misin17G225100 Misin07G269000 Misin11G255300 MisinT442100 Misin10G093400
Misin06G229400 Misin13G149800 Misin01G426300 MisinT514600 Misin08G063500 Misin13G187900 Misin01G288500 MisinT016300 Misin06G371600 Misin05G231900 Misin01G176200 Misin18G215100 Misin19G116200 Misin10G062900 Misin01G221800 Misin07G360700 Misin16G022400 Misin13G166500 MisinT458700 Misin15G142700 Misin14G157500 Misin02G116400 Misin01G145800 Misin02G060100 Misin06G204700
Misin05G287800 Misin19G062000 Misin19G214500 Misin02G380200 Misin17G006900 Misin01G426200 Misin04G300700 Misin02G434900 Misin18G117100 Misin11G190600 Misin01G473100 Misin02G415800 Misin02G180300 Misin10G093300 Misin08G146800 Misin15G047100 Misin01G382700 Misin01G432800 MisinT442700 Misin01G388300 Misin07G226600 Misin07G399400 Misin15G039700 Misin01G463900 Misin01G416600
Misin02G457700 Misin02G248800 Misin19G083000

Pyruvate family (33):
Misin01G236700, Misin01G288500, Misin01G426200, Misin01G426300, Misin02G278100, Misin05G231900, Misin06G204700, Misin07G022400, Misin07G022900, Misin07G023200, Misin07G273200, Misin07G360700, Misin07G399400, Misin07G431300, Misin08G022700, Misin08G146800, Misin08G195100, Misin08G225900, Misin09G018200, Misin10G062900, Misin11G167500, Misin11G271500, Misin12G174200, Misin12G280100, Misin13G147100,
Misin14G013000, Misin15G004600, Misin15G026100, Misin16G242200, Misin17G226400, Misin17G249700, MisinT442100, MisinT452900

Serine family (25):
Misin06G233200, Misin09G188400, Misin13G121600, Misin06G342400, Misin17G213300, Misin08G143700, Misin11G245100, MisinT486000, Misin02G505500, Misin01G493600, Misin12G252500, Misin01G455700, Misin08G143600, Misin13G121500, Misin05G090500, Misin02G444900, Misin16G209700, Misin10G159400, Misin06G096000, Misin15G178100, Misin14G169700, Misin18G212500, Misin05G347800, Misin14G136900, Misin19G194700

Shikimate family (81):
Misin13G118100, Misin07G299000, Misin03G134100, Misin14G107400, Misin03G276300, Misin03G337200, Misin02G090500, Misin02G000400, Misin02G033200, Misin15G125500, Misin02G401700, Misin17G152600, Misin06G271800, Misin03G046400, Misin13G198800, Misin11G098800, Misin19G149400, Misin08G272500, Misin07G114300, Misin16G160700, Misin08G060300, Misin03G134200, Misin11G108500, Misin01G049500, Misin07G146400,
Misin14G099700, Misin12G067900, Misin07G063000, Misin01G328500, Misin19G228400, Misin18G258700, Misin19G228700, Misin13G066600, Misin15G143700, Misin11G069500, Misin12G107500, Misin02G269600, Misin01G390700, Misin01G277700, Misin19G022800, Misin12G111300, MisinT036500, Misin02G498700, Misin14G124000, MisinT305600, Misin04G298900, Misin08G134100, Misin01G049400, Misin02G320700, Misin06G339400,
Misin19G098100, Misin04G055900, Misin03G233600, Misin11G231000, Misin12G244500, Misin18G024400, Misin02G395500, Misin06G149500, Misin15G125600, Misin01G413100, Misin18G259000, Misin01G022000, Misin05G157600, Misin07G343200, Misin01G406900, Misin02G033400, Misin07G178400, Misin07G479400, Misin05G280700, Misin14G107500, Misin01G103100, Misin01G302500, Misin18G159300, Misin05G367400, Misin04G262700,
Misin04G155500, Misin18G151400, Misin19G154300, Misin08G114500, Misin02G291100, Misin01G502300

MapMan bin: Amino acid metabolism > biosynthesis
Identifier: 4.1
Parent bin: Amino acid metabolism
Child terms with annotated genes: Amino acid metabolism > biosynthesis > glutamate family (67); Amino acid metabolism > biosynthesis > aspartate family (103); Amino acid metabolism > biosynthesis > pyruvate family (33); Amino acid metabolism > biosynthesis > serine family (25); Amino acid metabolism > biosynthesis > shikimate family (81)
